Organism: Plesiomonas shigelloides 302-73
Category: Metabolite Pathway / Metabolic
Propagated by homology from SMP0121353

## Description
Fatty acid oxidation is also known as beta-oxidation. Fatty acids are an important energy source because they are anhydrous and can be reduced. Fatty acids are good sources of energy as they yield more energy than carbohydrates. The fatty acid oxidation pathway degrades fatty acids into acetyl-CoA under anaerobic and aerobic conditions. Enzymes of this pathway can process short and long chain fatty acids. The first step in the pathway is the conversion of acyl-CoA to enoyl-CoA. The pathway continues in a cycle, each turn removing two carbon atoms from the input acyl-CoA to produce acetyl-CoA. Each turn also produces NADH.

## Proteins
Long-chain-fatty-acid--CoA ligase; Acetyl-CoA acetyltransferase; Fatty acid oxidation complex subunit alpha

## Genes in the diagram
menB, fadJ

## Compounds and other labels in the diagram
(2E)-Octadecenoyl-CoA; 3-hydroxyoctadecanoyl-CoA; 3-Oxooctadecanoyl-CoA; Acetyl-CoA; Adenosine monophosphate; Adenosine triphosphate; an oxidized electron-transfer flavoprotein ; Coenzyme A; Fatty acid; Hydrogen Ion; NAD; NADH; Reduced electron-transfer flavoprotein; Stearic acid; Stearoyl-CoA; Water

## Reactions among these elements
1. Stearoyl-CoA + Hydrogen Ion + an oxidized electron-transfer flavoprotein  => Reduced electron-transfer flavoprotein + (2E)-Octadecenoyl-CoA

Pathway: Fatty Acid Oxidation (Steareate) (SMP0376583)